Organism: Xylanimonas oleitrophica. Proteins placed by automatic annotation (unreviewed entries).

Other members. Genes: mtnN (DNL40_06720, A0A2W5WRE1)

Pathway: L-methionine biosynthesis via salvage pathway (amino-acid biosynthesis) in Xylanimonas oleitrophica.
